Organism: Sphingobacterium spiritivorum ATCC 33861. Proteins placed by automatic annotation (unreviewed entries).

Sub-pathway: sn-glycerol 3-phosphate from glycerol
Step 1 of 1: glycerol kinase (EC 2.7.1.30). Genes: glpK (HMPREF0766_14024, D7VSS0)
  glycerol + ATP = sn-glycerol 3-phosphate + ADP + H(+) [RHEA:21644]

Pathway: glycerol degradation via glycerol kinase pathway (polyol metabolism) in Sphingobacterium spiritivorum ATCC 33861.
